Betaine biosynthesis via choline pathway in Sarcophilus harrisii

Class: Amine and polyamine biosynthesis. Proteins placed by automatic annotation (unreviewed entries).

Sub-pathway: betaine aldehyde from choline (cytochrome c reductase route)
Step 1 of 1: choline dehydrogenase (EC 1.1.99.1). Genes: CHDH (A0A7N4PS38)
  choline + A = betaine aldehyde + AH2 [RHEA:17433]
